beta-Alanine metabolism - Fulvivirga ligni
KEGG pathway flw00410
Organism: Fulvivirga ligni (Prokaryotes > Bacteria > Bacteroidota > Fulvivirga)
The steps and any description are KEGG's general ones. This genome's genes are matched to them by orthology.
Class: Metabolism > Metabolism of other amino acids

## Reactions
Propanoyl-CoA <=> Propenoyl-CoA. Electron-transferring flavoprotein + Propanoyl-CoA <=> Reduced electron-transferring flavoprotein + Propenoyl-CoA (R04432, EC 1.3.8.1). Catalysed by butyryl-CoA dehydrogenase: LVD16_04950.
Propenoyl-CoA <=> 3-Hydroxypropionyl-CoA. 3-Hydroxypropionyl-CoA <=> Propenoyl-CoA + H2O (R03045, EC 4.2.1.17). Catalysed by enoyl-CoA hydratase: LVD16_07555.
beta-Alanine => Pantothenate. ATP + (R)-Pantoate + beta-Alanine <=> AMP + Diphosphate + Pantothenate (R02473, EC 6.3.2.1). Catalysed by pantoate--beta-alanine ligase: panC (LVD16_06055).
L-Aspartate => beta-Alanine. L-Aspartate <=> beta-Alanine + CO2 (R00489, EC 4.1.1.11). Catalysed by aspartate 1-decarboxylase: LVD16_06060.
